Organism: Brevibacillus laterosporus LMG 15441. Proteins placed by automatic annotation (unreviewed entries).

Sub-pathway: N-formimidoyl-L-glutamate from L-histidine
Step 1 of 3: histidine ammonia-lyase (EC 4.3.1.3). Genes: hutH (BRLA_c014810, A0A075R1T4)
  L-histidine = trans-urocanate + NH4(+) [RHEA:21232]
Step 2 of 3: urocanate hydratase (EC 4.2.1.49). Genes: hutU (BRLA_c040430, A0A075RGG4)
  4-imidazolone-5-propanoate = trans-urocanate + H2O [RHEA:13101]
Step 3 of 3: imidazolonepropionase (EC 3.5.2.7). Genes: hutI (BRLA_c040420, A0A075R8Z3)
  4-imidazolone-5-propanoate + H2O = N-formimidoyl-L-glutamate [RHEA:23660]

Sub-pathway: L-glutamate from N-formimidoyl-L-glutamate (hydrolase route)
Step 1 of 1: formimidoylglutamase (EC 3.5.3.8). Genes: hutG (BRLA_c021310, A0A075R1I7)
  N-formimidoyl-L-glutamate + H2O = formamide + L-glutamate [RHEA:22492]

Pathway: L-histidine degradation into L-glutamate (amino-acid degradation) in Brevibacillus laterosporus LMG 15441.
